Organism: Meiothermus luteus. Proteins placed by automatic annotation (unreviewed entries).

Sub-pathway: D-glyceraldehyde 3-phosphate and glycerone phosphate from D-glucose
Step 2 of 4: glucose-6-phosphate isomerase (EC 5.3.1.9). Genes: pgi (Mlute_02053, A0A399EGX6)
  alpha-D-glucose 6-phosphate = beta-D-fructose 6-phosphate [RHEA:11816]
Step 3 of 4: 6-phosphofructokinase (EC 2.7.1.11). Genes: pfkA (Mlute_00735, A0A399EWY4)
  beta-D-fructose 6-phosphate + ATP = beta-D-fructose 1,6-bisphosphate + ADP + H(+) [RHEA:16109]

Sub-pathway: D-glyceraldehyde 3-phosphate from glycerone phosphate
Step 1 of 1: triose-phosphate isomerase (EC 5.3.1.1). Genes: tpiA (Mlute_01144, A0A399EQ98)
  D-glyceraldehyde 3-phosphate = dihydroxyacetone phosphate [RHEA:18585]

Sub-pathway: pyruvate from D-glyceraldehyde 3-phosphate
Step 2 of 5: phosphoglycerate kinase (EC 2.7.2.3). Genes: pgk (Mlute_02251, A0A399EF63)
  (2R)-3-phosphoglycerate + ATP = (2R)-3-phospho-glyceroyl phosphate + ADP [RHEA:14801]
Step 3 of 5: phosphoglycerate mutase (2,3-diphosphoglycerate-dependent) (EC 5.4.2.11); phosphoglycerate mutase (2,3-diphosphoglycerate-independent) (EC 5.4.2.12). Genes: apgM (Mlute_01523, A0A399ETT9)
  (2R)-2-phosphoglycerate = (2R)-3-phosphoglycerate [RHEA:15901]
Step 4 of 5: phosphopyruvate hydratase (EC 4.2.1.11). Genes: eno (Mlute_01640, A0A399EMN1)
  (2R)-2-phosphoglycerate = phosphoenolpyruvate + H2O [RHEA:10164]
Step 5 of 5: pyruvate kinase (EC 2.7.1.40). Genes: pyk (Mlute_01639, A0A399EKT4)
  pyruvate + ATP = phosphoenolpyruvate + ADP + H(+) [RHEA:18157]

Pathway: glycolysis (carbohydrate degradation) in Meiothermus luteus.
